Pathway: Monobactam biosynthesis - Peribacillus asahii
KEGG pathway pasa00261
Organism: Peribacillus asahii (Prokaryotes > Bacteria > Bacilli > Peribacillus)
Genes are placed on KEGG's reference pathway by orthology. The organism may not use every step.
Class: Metabolism > Biosynthesis of other secondary metabolites

Reactions
* L-Aspartate => 4-Phospho-L-aspartate. ATP + L-Aspartate <=> ADP + 4-Phospho-L-aspartate (R00480, EC 2.7.2.4). Catalysed by aspartate kinase: lysC (BAOM_0607), lysC (BAOM_1717), lysC (BAOM_4029).
* Sulfate => Adenylyl sulfate. ATP + Sulfate <=> Diphosphate + Adenylyl sulfate (R00529, EC 2.7.7.4). Catalysed by sulfate adenylyltransferase: sat (BAOM_0338).
* Pyruvate + L-Aspartate 4-semialdehyde => (2S,4S)-4-Hydroxy-2,3,4,5-tetrahydrodipicolinate. L-Aspartate 4-semialdehyde + Pyruvate <=> (2S,4S)-4-Hydroxy-2,3,4,5-tetrahydrodipicolinate + H2O (R10147, EC 4.3.3.7). Catalysed by 4-hydroxy-tetrahydrodipicolinate synthase: dapA (BAOM_1278), dapA (BAOM_1718).
* (2S,4S)-4-Hydroxy-2,3,4,5-tetrahydrodipicolinate => 2,3,4,5-Tetrahydrodipicolinate. 2,3,4,5-Tetrahydrodipicolinate + NAD+ + H2O <=> (2S,4S)-4-Hydroxy-2,3,4,5-tetrahydrodipicolinate + NADH + H+ (R04198, EC 1.17.1.8). Catalysed by 4-hydroxy-tetrahydrodipicolinate reductase: dapB (BAOM_3510).
* (2S,4S)-4-Hydroxy-2,3,4,5-tetrahydrodipicolinate => 2,3,4,5-Tetrahydrodipicolinate. 2,3,4,5-Tetrahydrodipicolinate + NADP+ + H2O <=> (2S,4S)-4-Hydroxy-2,3,4,5-tetrahydrodipicolinate + NADPH + H+ (R04199, EC 1.17.1.8). Catalysed by 4-hydroxy-tetrahydrodipicolinate reductase: dapB.

Other genes on the map
* asd (BAOM_1716): aspartate-semialdehyde dehydrogenase [K00133; EC 1.2.1.11]
